GMP biosynthesis in Nitrincola lacisaponensis

Class: Purine metabolism. Proteins placed by automatic annotation (unreviewed entries).

Sub-pathway: GMP from XMP (L-Gln route)
Step 1 of 1: GMP synthase (glutamine-hydrolyzing) (EC 6.3.5.2). Genes: guaA (ADINL_1939, A0A063Y2X7)
  XMP + L-glutamine + ATP + H2O = GMP + L-glutamate + AMP + diphosphate + 2 H(+) [RHEA:11680]
